CTP biosynthesis via de novo pathway in Ureibacillus terrenus

Class: Pyrimidine metabolism. Proteins placed by automatic annotation (unreviewed entries).

Sub-pathway: UDP from UMP (UMPK route)
Step 1 of 1: UMP kinase (EC 2.7.4.22). Genes: pyrH (FKZ59_04720, A0A540V4G7)
  UMP + ATP = UDP + ADP [RHEA:24400]

Sub-pathway: CTP from UDP
Step 2 of 2: CTP synthase (glutamine hydrolyzing) (EC 6.3.4.2). Genes: pyrG (FKZ59_07635, A0A540V286)
  UTP + L-glutamine + ATP + H2O = CTP + L-glutamate + ADP + phosphate + 2 H(+) [RHEA:26426]
  UTP + NH4(+) + ATP = CTP + ADP + phosphate + 2 H(+) [RHEA:16597]
  L-glutamine + H2O = L-glutamate + NH4(+) [RHEA:15889]
